Ether lipid metabolism - Monomorium pharaonis (pharaoh ant)
KEGG pathway mpha00565
Organism: Monomorium pharaonis (pharaoh ant) (Eukaryotes > Animals > Insects > Hymenoptera)
Derived from the reference map by orthology, which does not show that the pathway is active here.
Class: Metabolism > Lipid metabolism

Reactions:
  1-(1-Alkenyl)-sn-glycero-3-phosphocholine => sn-Glycero-3-phosphocholine. 1-(1-Alkenyl)-sn-glycero-3-phosphocholine + H2O <=> Aldehyde + sn-Glycero-3-phosphocholine (R02745, EC 3.3.2.2). Catalysed by alkenylglycerophosphocholine hydrolase: 105829332.
  sn-Glycero-3-phosphoethanolamine => 1-(1-Alkenyl)-sn-glycero-3-phosphoethanolamine. 1-(1-Alkenyl)-sn-glycero-3-phosphoethanolamine + H2O <=> Aldehyde + sn-Glycero-3-phosphoethanolamine (R03415, EC 3.3.2.2). Catalysed by alkenylglycerophosphocholine hydrolase: 105829332.
  O-1-Alk-1-enyl-2-acyl-sn-glycero-3-phosphoethanolamine => 1-(1-Alkenyl)-sn-glycero-3-phosphoethanolamine. O-1-Alk-1-enyl-2-acyl-sn-glycero-3-phosphoethanolamine + H2O <=> 1-(1-Alkenyl)-sn-glycero-3-phosphoethanolamine + Carboxylate (R07379, EC 3.1.1.4). Catalysed by secretory phospholipase A2: GXIVsPLA2 (105830641), 105831667, 105833126, 105838097, 105839522, 105839831, Pla2 (105840695), 114254462, 118645000, 118645939; phospholipase B1, membrane-associated: 105831901.
  1-(1-Alkenyl)-sn-glycero-3-phosphoethanolamine => 1-(1-Alkenyl)-sn-glycero-3-phosphate. 1-(1-Alkenyl)-sn-glycero-3-phosphoethanolamine + H2O <=> 1-(1-Alkenyl)-sn-glycero-3-phosphate + Ethanolamine (R07388, EC 3.1.4.39). Catalysed by lysophospholipase D: 105840005.
  O-1-Alk-1-enyl-2-acyl-sn-glycero-3-phosphoethanolamine <=> 1-Alkenyl-2-acylglycerol. O-1-Alk-1-enyl-2-acyl-sn-glycero-3-phosphoethanolamine + CMP <=> 1-Alkenyl-2-acylglycerol + CDP-ethanolamine (R07384, EC 2.7.8.1). Catalysed by ethanolaminephosphotransferase: 105840383; choline/ethanolamine phosphotransferase: bbc (105835416).
  O-1-Alk-1-enyl-2-acyl-sn-glycero-3-phosphoethanolamine => 2-Acyl-1-(1-alkenyl)-sn-glycero-3-phosphate. O-1-Alk-1-enyl-2-acyl-sn-glycero-3-phosphoethanolamine + H2O <=> 2-Acyl-1-(1-alkenyl)-sn-glycero-3-phosphate + Ethanolamine (R07385, EC 3.1.4.4). Catalysed by phospholipase D1/2: Pld (105830415); phospholipase D3/4: 105832245.
  1-Alkyl-2-acetyl-sn-glycerol => 2-Acetyl-1-alkyl-sn-glycero-3-phosphocholine. CDP-choline + 1-Alkyl-2-acetyl-sn-glycerol <=> CMP + 2-Acetyl-1-alkyl-sn-glycero-3-phosphocholine (R04321, EC 2.7.8.2). Catalysed by choline/ethanolamine phosphotransferase: bbc.
  2-Acetyl-1-alkyl-sn-glycero-3-phosphocholine => 1-Organyl-2-lyso-sn-glycero-3-phosphocholine. 2-Acetyl-1-alkyl-sn-glycero-3-phosphocholine + H2O <=> 1-Organyl-2-lyso-sn-glycero-3-phosphocholine + Acetate (R04452, EC 3.1.1.47). Catalysed by platelet-activating factor acetylhydrolase IB subunit alpha: Lis-1 (105833501).
  1-Organyl-2-lyso-sn-glycero-3-phosphocholine => 2-Acetyl-1-alkyl-sn-glycero-3-phosphocholine. Acetyl-CoA + 1-Organyl-2-lyso-sn-glycero-3-phosphocholine <=> CoA + 2-Acetyl-1-alkyl-sn-glycero-3-phosphocholine (R03437, EC 2.3.1.67). Catalysed by lysophosphatidylcholine acyltransferase / lyso-PAF acetyltransferase: LPCAT (105839855).
  1-Organyl-2-lyso-sn-glycero-3-phosphocholine => 1-Radyl-2-acyl-sn-glycero-3-phosphocholine. Acyl-CoA + 1-Organyl-2-lyso-sn-glycero-3-phosphocholine <=> CoA + 1-Radyl-2-acyl-sn-glycero-3-phosphocholine (R03438, EC 2.3.1.23). Catalysed by lysophosphatidylcholine acyltransferase / lyso-PAF acetyltransferase: LPCAT.
  1-Radyl-2-acyl-sn-glycero-3-phosphocholine => 1-Organyl-2-lyso-sn-glycero-3-phosphocholine. 1-Radyl-2-acyl-sn-glycero-3-phosphocholine + H2O <=> 1-Organyl-2-lyso-sn-glycero-3-phosphocholine + Carboxylate (R07387, EC 3.1.1.4). Catalysed by secretory phospholipase A2: GXIVsPLA2, 105831667, 105833126, 105838097, 105839522, 105839831, Pla2, 114254462, 118645000, 118645939; phospholipase B1, membrane-associated: 105831901.
  2-Acyl-1-alkyl-sn-glycero-3-phosphate => 1-Alkyl-2-acylglycerol. 2-Acyl-1-alkyl-sn-glycero-3-phosphate + H2O <=> 1-Alkyl-2-acylglycerol + Orthophosphate (R04162, EC 3.1.3.4). Catalysed by phospholipid phosphatase: 105829990.
  1-Alkyl-2-acylglycerol => 1-Alkyl-2-acylglycerophosphoethanolamine. CDP-ethanolamine + 1-Alkyl-2-acylglycerol <=> CMP + 1-Alkyl-2-acylglycerophosphoethanolamine (R06364, EC 2.7.8.1). Catalysed by ethanolaminephosphotransferase: 105840383; choline/ethanolamine phosphotransferase: bbc.
  1-Alkyl-2-acylglycerophosphoethanolamine => O-1-Alk-1-enyl-2-acyl-sn-glycero-3-phosphoethanolamine. 1-Alkyl-2-acylglycerophosphoethanolamine + 2 Ferrocytochrome b5 + Oxygen + 2 H+ <=> O-1-Alk-1-enyl-2-acyl-sn-glycero-3-phosphoethanolamine + 2 Ferricytochrome b5 + 2 H2O (R04571, EC 1.14.19.77). Catalysed by plasmanylethanolamine desaturase: Kua (105830825).
  1-Alkyl-2-acylglycerol => 1-Radyl-2-acyl-sn-glycero-3-phosphocholine. 1-Alkyl-2-acylglycerol + CDP-choline <=> 1-Radyl-2-acyl-sn-glycero-3-phosphocholine + CMP (R07389, EC 2.7.8.2). Catalysed by choline/ethanolamine phosphotransferase: bbc.
  Acylglycerone phosphate => O-Alkylglycerone phosphate. Acylglycerone phosphate + Long-chain alcohol <=> O-Alkylglycerone phosphate + Long-chain acid anion (R04311, EC 2.5.1.26). Catalysed by alkyldihydroxyacetonephosphate synthase: Agps (105835571).
